Teichoic acid biosynthesis - Phycicoccus endophyticus
KEGG pathway pei00552
Organism: Phycicoccus endophyticus (Prokaryotes > Bacteria > Actinomycetota > Phycicoccus)
Projected from a reference pathway through KEGG orthologs, so not all of it need apply to this organism.
Class: Metabolism > Glycan biosynthesis and metabolism

Teichoic acids (TAs) are a class of cell surface glycopolymers found in the cell wall of Gram-positive bacteria. They are anionic polymers consisting of glycerol phosphate (GroP) or ribitol phosphate (RboP) repeat units linked by phosphodiester bonds. There are two types of teichoic acids: wall teichoic acid (WTA), which is attached to peptidoglycan by a disaccharide linkage unit, and lipoteichoic acid (LTA), which is attached to the plasma membrane by the Glc-DAG anchor. The repat units of both WTA and LTA may further be modified by glycosyl residues and/or D-alanine esters, generating structural variations.

Reactions
* di-trans,poly-cis-Undecaprenyl diphosphate => di-trans,poly-cis-Undecaprenyl phosphate. di-trans,poly-cis-Undecaprenyl diphosphate + H2O <=> di-trans,poly-cis-Undecaprenyl phosphate + Orthophosphate (R05627, EC 3.6.1.27). Catalysed by undecaprenyl-diphosphatase: H9L10_05785.

Other genes on the map
* H9L10_00085: LCP family protein [K01005; EC 2.7.8.-]
* H9L10_00255: LCP family protein [K01005; EC 2.7.8.-]
* H9L10_02620: LCP family protein [K01005; EC 2.7.8.-]
